Organism: Thermococcus paralvinellae. Proteins placed by automatic annotation (unreviewed entries).

Sub-pathway: sn-glycerol 3-phosphate from glycerol
Step 1 of 1: glycerol kinase (EC 2.7.1.30). Genes: glpK (TES1_0310, W0I116)
  glycerol + ATP = sn-glycerol 3-phosphate + ADP + H(+) [RHEA:21644]

Pathway: glycerol degradation via glycerol kinase pathway (polyol metabolism) in Thermococcus paralvinellae.
